Degradation of flavonoids - Amycolatopsis keratiniphila
KEGG pathway aoi00946
Organism: Amycolatopsis keratiniphila (Prokaryotes > Bacteria > Actinomycetota > Amycolatopsis)
The steps and any description are KEGG's general ones. This genome's genes are matched to them by orthology.
Class: Metabolism > Biosynthesis of other secondary metabolites

[Reactions]
* Daidzin => Daidzein. Daidzin + H2O <=> Daidzein + beta-D-Glucose (R13051, EC 3.2.1.21). Catalysed by beta-glucosidase: AORI_4858, AORI_0933; beta-glucosidase: AORI_3871, bglB (AORI_4240), bglB (AORI_0077), bglB (AORI_5255), bglB (AORI_4325), bglB (AORI_5473), bglB (AORI_7156).
* Genistin => Genistein. Genistin + H2O <=> Genistein + beta-D-Glucose (R13052, EC 3.2.1.21). Catalysed by beta-glucosidase: AORI_4858, AORI_0933; beta-glucosidase: AORI_3871, bglB.
* Isoquercitrin => Quercetin. Isoquercitrin + H2O <=> Quercetin + beta-D-Glucose (R13065, EC 3.2.1.21). Catalysed by beta-glucosidase: AORI_4858, AORI_0933; beta-glucosidase: AORI_3871, bglB.
* Naringenin 7-O-beta-D-glucoside => Naringenin. Naringenin 7-O-beta-D-glucoside + H2O <=> Naringenin + beta-D-Glucose (R13081, EC 3.2.1.21). Catalysed by beta-glucosidase: AORI_4858, AORI_0933; beta-glucosidase: AORI_3871, bglB.
